Echinicola strongylocentroti MEBiC08714
=======================================

Carbohydrate-active enzymes of this genome, by CAZy family (locus or protein name [GenBank protein]).
Taxonomy ID: 1795355
Lineage: cellular organisms; Bacteria; Pseudomonadati; FCB group; Bacteroidota/Chlorobiota group; Bacteroidota; Cytophagia; Cytophagales; Cyclobacteriaceae; Echinicola
Glycoside Hydrolases (GH) in 194 proteins; GlycosylTransferases (GT) in 70 proteins; Polysaccharide Lyases (PL) in 26 proteins; Carbohydrate Esterases (CE) in 20 proteins; Carbohydrate-Binding Modules (CBM) in 30 proteins

GH2
  DN752_14275 [AWW33193.1]
  DN752_05405 [AWW33063.1]
  DN752_22560 [AWW32701.1]
  DN752_05095 [AWW33058.1]
  DN752_22455 [AWW32682.1]
  DN752_20205 [AWW32274.1]
  DN752_14395 [AWW33196.1]
  DN752_23235 [AWW33317.1]
  DN752_14335 [AWW31207.1]
  DN752_16420 [AWW31580.1]
  DN752_05390 [AWW29605.1]
  DN752_02200 [AWW29043.1]
  DN752_05250 [AWW29580.1]
  DN752_05460 [AWW29614.1]
  DN752_05245 [AWW29579.1]
  DN752_05260 [AWW29582.1]
  DN752_02690 [AWW29136.1]
GH2+CBM35
  DN752_23560 [AWW32876.1]
  DN752_22510 (fragment) [AWW32692.1]
GH2+CBM57+CBM97
  DN752_14270 [AWW31197.1]
GH3
  DN752_18470 [AWW31961.1]
  DN752_23390 [AWW32846.1]
  DN752_18040 [AWW31882.1]
  DN752_23415 [AWW33322.1]
  DN752_15855 [AWW31477.1]
  DN752_10245 [AWW30472.1]
GH5
  DN752_23380 [AWW32845.1]
  DN752_20100 [AWW32257.1]
  DN752_14120 [AWW31171.1]
GH9
  DN752_15850 [AWW31476.1]
  DN752_02065 [AWW29017.1]
GH10
  DN752_23755 [AWW32902.1]
  DN752_23685 [AWW32894.1]
GH13
  DN752_20575 [AWW32341.1]
GH15
  DN752_15880 [AWW31482.1]
GH16
  DN752_04920 [AWW33054.1]
  DN752_05265 [AWW33061.1]
  DN752_08785 [AWW30210.1]
  DN752_05385 [AWW29604.1]
GH20
  DN752_03185 [AWW33032.1]
  DN752_17040 [AWW31697.1]
  DN752_16485 [AWW31590.1]
  DN752_01280 [AWW28871.1]
  DN752_01265 [AWW28868.1]
  DN752_07580 [AWW29995.1]
  DN752_04785 [AWW29502.1]
GH23
  DN752_09770 [AWW30384.1]
  DN752_12790 [AWW30934.1]
GH23+CBM50+CBM50
  DN752_06835 [AWW29857.1]
  DN752_04080 [AWW29387.1]
GH24
  DN752_19695 [AWW32185.1]
GH28
  DN752_22245 [AWW32648.1]
  DN752_12110 [AWW33158.1]
  DN752_22990 [AWW32777.1]
  DN752_23990 [AWW32939.1]
  DN752_22285 [AWW33296.1]
  DN752_10805 [AWW30575.1]
  DN752_05885 [AWW29689.1]
  DN752_05105 [AWW29556.1]
GH29
  DN752_22765 [AWW32736.1]
  DN752_17430 [AWW31766.1]
  DN752_22485 [AWW32688.1]
  DN752_22700 [AWW32725.1]
  DN752_22770 [AWW32737.1]
  DN752_22905 [AWW32761.1]
  DN752_23640 [AWW33323.1]
  DN752_09135 [AWW30272.1]
  DN752_11945 [AWW30778.1]
  DN752_03180 [AWW29223.1]
  DN752_02465 [AWW29092.1]
  DN752_05370 [AWW29601.1]
  DN752_05375 [AWW29602.1]
  DN752_05060 [AWW29549.1]
  DN752_05090 [AWW29554.1]
GH30
  DN752_22450 [AWW33300.1]
GH31
  DN752_20545 [AWW32336.1]
  DN752_13825 [AWW31119.1]
  DN752_14310 [AWW31203.1]
  DN752_03885 [AWW29352.1]
GH32
  DN752_20375 [AWW32306.1]
  DN752_20370 [AWW32305.1]
GH33
  DN752_14255 [AWW31195.1]
  DN752_04810 [AWW29506.1]
GH39
  DN752_23010 [AWW32781.1]
GH43
  DN752_20160 (fragment) [AWW32267.1]
  DN752_08845 [AWW33109.1]
  DN752_10800 [AWW33136.1]
  DN752_20095 [AWW32256.1]
  DN752_20185 [AWW32270.1]
  DN752_02215 [AWW33023.1]
  DN752_23760 [AWW33332.1]
  DN752_10855 [AWW30581.1]
  DN752_08810 [AWW30215.1]
  DN752_12705 [AWW30918.1]
  DN752_08955 [AWW30243.1]
  DN752_15370 [AWW31389.1]
GH43+CBM6
  DN752_23715 [AWW32898.1]
  DN752_23695 [AWW32896.1]
GH43+CBM91
  DN752_23690 [AWW32895.1]
  DN752_20090 [AWW32255.1]
  DN752_22240 [AWW32647.1]
  DN752_23720 [AWW32899.1]
GH43+CBMnc
  DN752_12635 [AWW30905.1]
GH43+GH43
  DN752_08765 [AWW33107.1]
GH51
  DN752_14245 [AWW31194.1]
  DN752_08940 [AWW30240.1]
GH57
  DN752_10105 [AWW30446.1]
GH67
  DN752_15280 [AWW31372.1]
GH76
  DN752_09095 [AWW30266.1]
  DN752_03515 [AWW29283.1]
GH78
  DN752_23350 [AWW32839.1]
  DN752_23345 [AWW32838.1]
  DN752_10740 [AWW30564.1]
  DN752_10790 [AWW30574.1]
  DN752_01255 [AWW28866.1]
GH82
  DN752_23580 [AWW32880.1]
GH88
  DN752_22890 [AWW32758.1]
  DN752_22950 [AWW32769.1]
  DN752_23490 (fragment) [AWW32865.1]
  DN752_08770 [AWW30208.1]
  DN752_16490 [AWW31591.1]
  DN752_00870 [AWW28798.1]
  DN752_04875 [AWW29515.1]
GH92
  DN752_24070 [AWW32951.1]
  DN752_18045 [AWW33237.1]
  DN752_24095 [AWW32955.1]
  DN752_02475 [AWW29093.1]
  DN752_03505 [AWW29282.1]
  DN752_03025 [AWW29195.1]
  DN752_03040 [AWW29198.1]
GH95
  DN752_23015 [AWW32782.1]
  DN752_15040 [AWW33203.1]
  DN752_18750 [AWW32009.1]
  DN752_23020 [AWW32783.1]
  DN752_22720 [AWW32728.1]
  DN752_23005 [AWW32780.1]
  DN752_10755 [AWW30567.1]
GH97
  DN752_22940 [AWW32767.1]
  DN752_22715 [AWW33307.1]
  DN752_08945 [AWW30241.1]
GH105
  DN752_23985 [AWW32938.1]
  DN752_14115 [AWW33189.1]
  DN752_22230 [AWW32645.1]
  DN752_14165 [AWW31178.1]
  DN752_10750 [AWW30566.1]
  DN752_04040 [AWW29379.1]
  DN752_01250 [AWW28865.1]
GH106
  DN752_14400 [AWW31217.1]
  DN752_14010 [AWW31152.1]
  DN752_00150 [AWW28678.1]
  DN752_01235 [AWW28862.1]
  DN752_01245 [AWW28864.1]
GH109
  DN752_07300 [AWW29942.1]
GH115
  DN752_15310 [AWW31378.1]
  DN752_15300 [AWW31376.1]
GH116
  DN752_22645 [AWW32716.1]
  DN752_22675 [AWW32721.1]
  DN752_22680 [AWW33306.1]
GH117
  DN752_22900 [AWW32760.1]
  DN752_22650 (fragment) [AWW32717.1]
  DN752_05410 [AWW33064.1]
  DN752_05400 [AWW33062.1]
  DN752_22635 [AWW33304.1]
  DN752_16130 [AWW31530.1]
  DN752_14030 [AWW31156.1]
  DN752_04995 [AWW29537.1]
  DN752_05395 [AWW29606.1]
  DN752_04960 [AWW29531.1]
  DN752_05455 [AWW29613.1]
GH125
  DN752_03510 [AWW33034.1]
GH127
  DN752_14415 [AWW31219.1]
GH133
  DN752_10095 [AWW30444.1]
GH138
  DN752_14265 [AWW33192.1]
GH139
  DN752_14410 [AWW31218.1]
GH140
  DN752_10810 [AWW30576.1]
GH141
  DN752_22760 [AWW32735.1]
  DN752_14305 [AWW31202.1]
GH142
  DN752_10745 [AWW30565.1]
GH143
  DN752_10795 [AWW33135.1]
GH144
  DN752_18475 [AWW31962.1]
  DN752_18455 [AWW33242.1]
GH146
  DN752_08950 [AWW30242.1]
GH154
  DN752_08780 [AWW33108.1]
  DN752_16480 [AWW31589.1]
GH171
  DN752_15865 [AWW31479.1]
  DN752_18240 [AWW31920.1]
GH172
  DN752_22495 [AWW33301.1]
GH177
  DN752_23875 [AWW32919.1]
GHnc
  DN752_18075 [AWW31888.1]
  DN752_23545 [AWW32873.1]
GT1
  DN752_18080 [AWW31889.1]
  DN752_16820 [AWW31655.1]
GT2
  DN752_20450 [AWW32319.1]
  DN752_19040 [AWW32061.1]
  DN752_16870 [AWW31664.1]
  DN752_19055 [AWW32063.1]
  DN752_20050 [AWW32248.1]
  DN752_20070 [AWW32252.1]
  DN752_24025 [AWW32945.1]
  DN752_21575 [AWW32530.1]
  DN752_18250 [AWW31922.1]
  DN752_21910 [AWW32589.1]
  DN752_19965 [AWW32232.1]
  DN752_19025 (fragment) [AWW32058.1]
  DN752_19045 [AWW32062.1]
  DN752_21920 [AWW32591.1]
  DN752_20045 [AWW32247.1]
  DN752_19050 [AWW33255.1]
  DN752_09725 [AWW30376.1]
  DN752_10880 [AWW30586.1]
  DN752_11000 [AWW30607.1]
  DN752_05995 [AWW29711.1]
  DN752_06240 [AWW29752.1]
  DN752_02645 [AWW29127.1]
  DN752_05640 [AWW29644.1]
  DN752_06965 [AWW29878.1]
  DN752_06985 [AWW29882.1]
  DN752_06235 [AWW29751.1]
  DN752_06820 [AWW29855.1]
  DN752_05610 [AWW29639.1]
GT4
  DN752_19070 [AWW32066.1]
  DN752_19065 [AWW32065.1]
  DN752_20010 [AWW32240.1]
  DN752_19945 [AWW32228.1]
  DN752_19060 [AWW32064.1]
  DN752_20020 [AWW32242.1]
  DN752_21545 [AWW33282.1]
  DN752_21540 [AWW33281.1]
  DN752_21885 (fragment) [AWW33290.1]
  DN752_10985 [AWW30604.1]
  DN752_10240 (BshA) [AWW30471.1]
  DN752_14505 [AWW31236.1]
  DN752_10965 [AWW30600.1]
  DN752_10960 [AWW30599.1]
  DN752_12475 [AWW30876.1]
  DN752_10100 [AWW30445.1]
  DN752_05620 [AWW29641.1]
  DN752_02285 [AWW29057.1]
  DN752_00255 [AWW28696.1]
  DN752_02670 [AWW29132.1]
  DN752_02305 [AWW29061.1]
  DN752_05630 [AWW29643.1]
  DN752_02300 [AWW29060.1]
GT5
  DN752_13585 (fragment) [AWW31072.1]
GT19
  DN752_06315 (LpxB) [AWW29763.1]
GT20
  DN752_15780 [AWW31465.1]
GT26
  DN752_20015 [AWW32241.1]
  DN752_02280 [AWW29056.1]
GT28
  DN752_08070 (MurG) [AWW30084.1]
GT30
  DN752_15160 [AWW31353.1]
GT51
  DN752_12335 [AWW30851.1]
  DN752_09445 [AWW30328.1]
GT119
  DN752_11260 [AWW30657.1]
  DN752_08075 [AWW30085.1]
GT122
  DN752_19955 [AWW32230.1]
GTnc
  DN752_21875 [AWW32583.1]
  DN752_19035 [AWW32060.1]
  DN752_15895 [AWW31485.1]
  DN752_05615 [AWW29640.1]
  DN752_02665 [AWW29131.1]
PL1
  DN752_10825 [AWW33138.1]
  DN752_23975 [AWW32936.1]
  DN752_03225 [AWW33033.1]
  DN752_22275 [AWW32652.1]
  DN752_03245 [AWW29234.1]
PL6
  DN752_00835 [AWW28791.1]
PL8
  DN752_21630 [AWW32539.1]
  DN752_00855 [AWW28795.1]
PL8+CBM96+CBM96
  DN752_16515 [AWW31596.1]
PL10
  DN752_12105 (PelA) [AWW33157.1]
PL11
  DN752_14220 [AWW31189.1]
PL17
  DN752_00830 (fragment) [AWW28790.1]
PL26
  DN752_14235 [AWW31192.1]
PL29
  DN752_04855 [AWW29512.1]
PL33
  DN752_23080 [AWW32793.1]
  DN752_16520 [AWW31597.1]
PL35
  DN752_02265 [AWW29053.1]
PL37
  DN752_23425 [AWW32852.1]
PL38
  DN752_01215 [AWW28858.1]
PL40
  DN752_01220 (fragment) [AWW28859.1]
  DN752_23075 [AWW33314.1]
  DN752_22960 [AWW32771.1]
PL42
  DN752_08775 [AWW30209.1]
PL43
  DN752_22995 [AWW32778.1]
PL43+CBM108
  DN752_23085 [AWW32794.1]
PL43+CBM6+CBM88+CBM6+CBM6+CBM6+CBM6+CBM6+CBM6+CBM6+CBM6+CBM6+CBM3+CBM3
  DN752_23055 [AWW32789.1]
CE4
  DN752_06970 [AWW29879.1]
CE6
  DN752_23705 [AWW32897.1]
CE7
  DN752_14160 [AWW31177.1]
CE8
  DN752_22255 [AWW32650.1]
  DN752_22235 [AWW32646.1]
CE9
  DN752_01270 [AWW28869.1]
CE11
  DN752_16935 [AWW31677.1]
CE12
  DN752_22250 [AWW32649.1]
  DN752_14240 [AWW31193.1]
CE12+CE12
  DN752_14070 [AWW33188.1]
CE14
  DN752_00360 (Bshb1) [AWW28711.1]
CE15
  DN752_23700 [AWW33329.1]
CE19
  DN752_10760 [AWW30568.1]
CE20
  DN752_14405 [AWW33197.1]
  DN752_22690 (fragment) [AWW32723.1]
  DN752_22475 [AWW32686.1]
  DN752_23485 [AWW32864.1]
  DN752_15315 [AWW31379.1]
  DN752_04790 [AWW29503.1]
  DN752_01085 [AWW28834.1]
CBM4+GH10
  DN752_23680 [AWW33328.1]
CBM32
  DN752_23025 [AWW32784.1]
  DN752_16395 [AWW31577.1]
  DN752_16390 [AWW31576.1]
  DN752_16385 [AWW31575.1]
CBM50
  DN752_00365 [AWW28712.1]
CBM50+CBM50+CBM50
  DN752_16695 [AWW31631.1]
CBM51
  DN752_19815 [AWW33261.1]
CBM67+GH78
  DN752_03495 [AWW29280.1]
  DN752_01240 [AWW28863.1]
  DN752_01230 [AWW28861.1]
CBM96
  DN752_01290 [AWW28872.1]